Path2Models BMID000000141929: Tyrosine metabolism
Organism: Ixodes scapularis
17 reactions and 11 genes.
The model assigns no subsystems; reactions are grouped by the KEGG pathway of their KEGG reaction, so a group may be only a fragment of its pathway. Arrows are two-way because the pipeline did not curate directions.

reaction | equation | compartment | EC | gene rule | PMID
MNXR32524_i: L-tyrosine:2-oxoglutarate aminotransferase | 2-oxoglutarate + L-tyrosine zwitterion <-> 3-(4-hydroxyphenyl)pyruvate + L-glutamate | intracellular | 2.6.1.1, 2.6.1.5, 2.6.1.57, 2.6.1.9 | IscW_ISCW014463 or IscW_ISCW020516 | -
MNXR120_i: 4-Hydroxyphenylpyruvate:oxygen oxidoreductase (hydroxylating,decarboxylating) | CO(2) + homogentisate <-> 3-(4-hydroxyphenyl)pyruvate + dioxygen | intracellular | 1.13.11.27 | IscW_ISCW018238 | -
MNXR14134_i: L-Tyrosine:oxygen oxidoreductase (deaminating) | H(+) + H2O + dioxygen + L-tyrosine zwitterion <-> H(+) + NH4(+) + 3-(4-hydroxyphenyl)pyruvate + hydrogen peroxide | intracellular | 1.4.3.2 | IscW_ISCW014463 or IscW_ISCW020516 | -
MNXR18726_i: L-tyrosine:pyruvate aminotransferase | pyruvate + L-tyrosine zwitterion <-> 3-(4-hydroxyphenyl)pyruvate + L-alanine zwitterion | intracellular | 2.6.1.58 | IscW_ISCW014463 or IscW_ISCW020516 | -
MNXR55694_i: L-Normetanephrine:oxygen oxidoreductase (deaminating) (copper-containing) | H2O + dioxygen + L-Normetanephrine <-> NH4(+) + 3-methoxy-4-hydroxyphenylglycolaldehyde + hydrogen peroxide | intracellular | 1.4.3.4 | IscW_ISCW021957 | -
MNXR56292_i: L-Metanephrine:oxygen oxidoreductase (deaminating) (flavin-containing) | H(+) + H2O + dioxygen + Metanephrine <-> H(+) + 3-methoxy-4-hydroxyphenylglycolaldehyde + hydrogen peroxide + methylammonium | intracellular | 1.4.3.4 | IscW_ISCW021957 | -
MNXR54917_i: 4-[(1R)-1-Hydroxy-2-(methylamino)ethyl]-1,2-benzenediol:oxygen oxidoreductase(deaminating)(flavin-containing) | H2O + R-adrenaline + dioxygen <-> 3,4-dihydroxymandelaldehyde + hydrogen peroxide + methylammonium | intracellular | 1.4.3.4 | IscW_ISCW021957 | -
MNXR54918_i: 4-[(1R)-2-Amino-1-hydroxyethyl]-1,2-benzenediol:oxygen oxidoreductase(deaminating)(flavin-containing) | H(+) + H2O + dioxygen + noradrenaline <-> H(+) + NH4(+) + 3,4-dihydroxymandelaldehyde + hydrogen peroxide | intracellular | 1.4.3.4 | IscW_ISCW021957 | -
MNXR111_i: 3,4-dihydroxyphenylethyleneglycol:NAD+ oxidoreductase | 3,4-dihydroxyphenylethyleneglycol + NAD(+) <-> H(+) + NADH(2-) + 3,4-dihydroxymandelaldehyde | intracellular | 1.1.1.1 | IscW_ISCW022174 | -
MNXR222_i: 4-(2-Aminoethyl)-1,2-benzenediol:oxygen oxidoreductase(deaminating)(flavin-containing) | H2O + dopamine + dioxygen <-> 3,4-dihydroxyphenylacetaldehyde + NH4(+) + hydrogen peroxide | intracellular | 1.4.3.21, 1.4.3.4, 1.4.3.6, 1.4.9.2 | IscW_ISCW021957 | -
MNXR179_i: 3-Methoxytyramine:oxygen oxidoreductase (deaminating) (copper-containing) | H2O + 3-methoxytyramine + dioxygen <-> NH4(+) + hydrogen peroxide + (4-hydroxy-3-methoxyphenyl)acetaldehyde | intracellular | 1.4.3.4 | IscW_ISCW021957 | -
MNXR5174_i: Tyramine:oxygen oxidoreductase(deaminating)(flavin-containing) | H2O + dioxygen + tyramine <-> NH4(+) + hydrogen peroxide + (4-hydroxyphenyl)acetaldehyde | intracellular | 1.4.3.21, 1.4.3.22, 1.4.3.4, 1.4.3.6, 1.4.9.2 | IscW_ISCW021957 | -
MNXR55293_i: 3,4-dihydroxyphenetylamine,ascorbate:oxygen oxidoreductase (beta-hydroxylating) | H(+) + H2O + L-dehydroascorbate + noradrenaline <-> ascorbate + dopamine + dioxygen | intracellular | 1.14.17.1 | IscW_ISCW000229 | -
MNXR2959_i: Homogentisate:oxygen 1,2-oxidoreductase (decyclizing) | H(+) + 4-maleylacetoacetate <-> homogentisate + dioxygen | intracellular | 1.13.11.5 | IscW_ISCW002204 or IscW_ISCW004334 | -
MNXR14732_i: 3-fumarylpyruvate fumarylhydrolase | H2O + 3-fumarylpyruvate <-> H(+) + pyruvate + fumarate(2-) | intracellular | 3.7.1.-, 3.7.1.20, 3.7.1.5 | IscW_ISCW005968 | -
MNXR2339_i: 4-fumarylacetoacetate fumarylhydrolase | H2O + 4-fumarylacetoacetate(2-) <-> H(+) + acetoacetate + fumarate(2-) | intracellular | 3.7.1.2 | IscW_ISCW020196 | -
MNXR3379_i: 4-Maleylacetoacetate cis-trans-isomerase | 4-maleylacetoacetate <-> 4-fumarylacetoacetate(2-) | intracellular | 5.2.1.2 | IscW_ISCW023198 | -

Genes: IscW_ISCW018238, IscW_ISCW014463, IscW_ISCW020516, IscW_ISCW021957, IscW_ISCW022174, IscW_ISCW000229, IscW_ISCW005968, IscW_ISCW023198, IscW_ISCW002204, IscW_ISCW004334, IscW_ISCW020196